Organism: Sorghum bicolor
Source: MapMan bin assignment (PLAZA 5.0)

Subgroup 1 (7):
LOC110432009, LOC110433400, LOC8060260, LOC8065077, LOC8071513, LOC8076336, LOC8080948

Subgroup 2 (2):
LOC8062892, LOC8085735

Subgroup 3 (2):
LOC8054460 LOC8054988

Subgroup 4 (3):
LOC8060338, LOC8061909, Sobic.009G110000

MapMan bin: Lipid metabolism > lipid degradation > phospholipase activities > phospholipase D activities
Identifier: 5.7.2.4
Parent bin: Lipid metabolism > lipid degradation > phospholipase activities
Child terms with annotated genes: Lipid metabolism > lipid degradation > phospholipase activities > phospholipase D activities > phospholipase D (PLD-alpha) (7); Lipid metabolism > lipid degradation > phospholipase activities > phospholipase D activities > phospholipase D (PLD-beta/gamma) (2); Lipid metabolism > lipid degradation > phospholipase activities > phospholipase D activities > phospholipase D (PLD-delta) (2); Lipid metabolism > lipid degradation > phospholipase activities > phospholipase D activities > phospholipase D (PLD-zeta) (3)
